Organism: Hansenula ciferrii. Proteins placed by automatic annotation (unreviewed entries).

Sub-pathway: glutathione from L-cysteine and L-glutamate
Step 1 of 2: glutamate--cysteine ligase (EC 6.3.2.2). Genes: BN7_1664 (K0KAU3)
  L-cysteine + L-glutamate + ATP = gamma-L-glutamyl-L-cysteine + ADP + phosphate + H(+) [RHEA:13285]
Step 2 of 2: glutathione synthase (EC 6.3.2.3). Genes: GSS1 (BN7_52, K0KGF0)
  gamma-L-glutamyl-L-cysteine + glycine + ATP = glutathione + ADP + phosphate + H(+) [RHEA:13557]

Pathway: glutathione biosynthesis (sulfur metabolism) in Hansenula ciferrii.
